Tetrahydrofolate biosynthesis in Caballeronia mineralivorans PML1(12)

Class: Cofactor biosynthesis. Proteins placed by automatic annotation (unreviewed entries).

Sub-pathway: 7,8-dihydrofolate from 2-amino-4-hydroxy-6-hydroxymethyl-7,8-dihydropteridine diphosphate and 4-aminobenzoate
Step 1 of 2: dihydropteroate synthase (EC 2.5.1.15). Genes: EOS_00710 (A0A0J1D5Z4)
  (7,8-dihydropterin-6-yl)methyl diphosphate + 4-aminobenzoate = 7,8-dihydropteroate + diphosphate [RHEA:19949]
Step 2 of 2: tetrahydrofolate synthase (EC 6.3.2.17); dihydrofolate synthase (EC 6.3.2.12). Genes: EOS_15120 (A0A0J1CXN1)
  (6S)-5,6,7,8-tetrahydrofolyl-(gamma-L-Glu)(n) + L-glutamate + ATP = (6S)-5,6,7,8-tetrahydrofolyl-(gamma-L-Glu)(n+1) + ADP + phosphate + H(+) [RHEA:10580]
  7,8-dihydropteroate + L-glutamate + ATP = 7,8-dihydrofolate + ADP + phosphate + H(+) [RHEA:23584]
  10-formyltetrahydrofolyl-(gamma-L-Glu)(n) + L-glutamate + ATP = 10-formyltetrahydrofolyl-(gamma-L-Glu)(n+1) + ADP + phosphate + H(+) [RHEA:51904]
  (6R)-5,10-methylenetetrahydrofolyl-(gamma-L-Glu)(n) + L-glutamate + ATP = (6R)-5,10-methylenetetrahydrofolyl-(gamma-L-Glu)(n+1) + ADP + phosphate + H(+) [RHEA:51912]

Sub-pathway: 5,6,7,8-tetrahydrofolate from 7,8-dihydrofolate
Step 1 of 1: dihydrofolate reductase (EC 1.5.1.3). Genes: EOS_11940 (A0A0J1CZM7), EOS_01410 (A0A0J1D5S5), EOS_27885 (A0A0J1FT23)
  (6S)-5,6,7,8-tetrahydrofolate + NADP(+) = 7,8-dihydrofolate + NADPH + H(+) [RHEA:15009]

Not placed at a step:
Other members. Genes: EOS_29545 (A0A0J1CPN9)
